Organism: Chlorobium limicola, genome GCF_000020465.1 (Chlorobiota); 2 of 3 orthologous groups of one pathway present.

- ThrB, Homoserine kinase (COG0083; EC 2.7.1.39): CLIM_RS11715 (WP_012467221.1, 320 aa)
- ThrC, Threonine synthase (COG0498; EC 4.2.3.1): CLIM_RS11720 (WP_012467222.1, 437 aa)
Not found in this genome: SrkA (COG2334)

Pathway or system: Threonine biosynthesis.
